# Nicotinate and nicotinamide metabolism - Prosthecochloris sp. GSB1
KEGG pathway pros00760
Organism: Prosthecochloris sp. GSB1 (Prokaryotes > Bacteria > Chlorobiota > Prosthecochloris)
Derived from the reference map by orthology, which does not show that the pathway is active here.
Class: Metabolism > Metabolism of cofactors and vitamins

NAD biosynthesis, aspartate => quinolinate => NAD (module M00115, complete in this genome)
(1) L-Aspartate => Iminoaspartate. L-Aspartate + Oxygen <=> Iminoaspartate + Hydrogen peroxide (R00481, EC 1.4.3.16). Catalysed by L-aspartate oxidase: CHL67_08220.
(2) Iminoaspartate => Quinolinate. Quinolinate + 2 H2O + Orthophosphate <=> Iminoaspartate + Glycerone phosphate (R04292, EC 2.5.1.72). Catalysed by quinolinate synthase: CHL67_08160.
(3) Quinolinate => Nicotinate D-ribonucleotide. Nicotinate D-ribonucleotide + Diphosphate + CO2 <=> Quinolinate + 5-Phospho-alpha-D-ribose 1-diphosphate (R03348, EC 2.4.2.19). Catalysed by nicotinate-nucleotide pyrophosphorylase (carboxylating): nadC (CHL67_10380).
(4) Nicotinate D-ribonucleotide <=> Deamino-NAD+. ATP + Nicotinate D-ribonucleotide <=> Diphosphate + Deamino-NAD+ (R03005, EC 2.7.7.18). Catalysed by nicotinate-nucleotide adenylyltransferase: nadD (CHL67_11505).
(5) Deamino-NAD+ => NAD+. ATP + Deamino-NAD+ + Ammonia <=> AMP + Diphosphate + NAD+ (R00189, EC 6.3.1.5). Catalysed by NAD+ synthase: nadE (CHL67_02620), CHL67_08225.

Further reactions
Succinate semialdehyde => Succinate. Succinate semialdehyde + NAD+ + H2O <=> Succinate + NADH + H+ (R00713, EC 1.2.1.16). Catalysed by succinate-semialdehyde dehydrogenase / glutarate-semialdehyde dehydrogenase: CHL67_09885.
Succinate semialdehyde => Succinate. Succinate semialdehyde + NADP+ + H2O <=> Succinate + NADPH + H+ (R00714, EC 1.2.1.16, 1.2.1.79). Catalysed by succinate-semialdehyde dehydrogenase / glutarate-semialdehyde dehydrogenase: CHL67_09885.
Nicotinate D-ribonucleotide => Nicotinate D-ribonucleoside. Nicotinate D-ribonucleotide + H2O <=> Nicotinate D-ribonucleoside + Orthophosphate (R03346, EC 3.1.3.5). Catalysed by 5'/3'-nucleotidase: CHL67_09800.
Nicotinate D-ribonucleoside <=> Nicotinate. Nicotinate D-ribonucleoside + Orthophosphate <=> Nicotinate + alpha-D-Ribose 1-phosphate + H+ (R02295, EC 2.4.2.1). Catalysed by purine-nucleoside phosphorylase: CHL67_08065.
Nicotinamide D-ribonucleotide <=> NAD+. ATP + Nicotinamide D-ribonucleotide <=> Diphosphate + NAD+ (R00137, EC 2.7.7.18). Catalysed by nicotinate-nucleotide adenylyltransferase: nadD.
NAD+ => NADP+. ATP + NAD+ <=> ADP + NADP+ (R00104, EC 2.7.1.23). Catalysed by NAD+ kinase: CHL67_11280.
NAD+ => Nicotinamide. NAD+ + Histone N6-acetyl-L-lysine + H2O <=> Nicotinamide + Histone-L-lysine + O-Acetyl-ADP-ribose + H+ (R10633, EC 2.3.1.286). Catalysed by NAD-dependent protein deacetylase/lipoamidase: CHL67_09280.
NAD+ => Nicotinamide. NAD+ + Protein N6-acetyl-L-lysine + H2O <=> Nicotinamide + Protein lysine + O-Acetyl-ADP-ribose + H+ (R10634, EC 2.3.1.286). Catalysed by NAD-dependent protein deacetylase/lipoamidase: CHL67_09280.
Nicotinamide D-ribonucleotide => Nicotinamide-beta-riboside. Nicotinamide D-ribonucleotide + H2O <=> Nicotinamide-beta-riboside + Orthophosphate (R02323, EC 3.1.3.5). Catalysed by 5'/3'-nucleotidase: CHL67_09800.
Nicotinamide-beta-riboside <=> Nicotinamide. Nicotinamide-beta-riboside + Orthophosphate <=> Nicotinamide + alpha-D-Ribose 1-phosphate (R02294, EC 2.4.2.1). Catalysed by purine-nucleoside phosphorylase: CHL67_08065.

Modules complete in this genome
NAD biosynthesis, aspartate => quinolinate => NAD (M00115)
